16bestgem Ascophyllum nodosum MALE: gluconeogenesis II (Methanobacterium thermoautotrophicum)
Organism: Ascophyllum nodosum
9 reactions and 74 genes.

1. 2-Phospho-D-glycerate hydro-lyase
   2-phospho-D-glycerate <=> phosphoenolpyruvate + H2O  (cytosol)
   Genes: (A_nodosum_M_contig127_25_1) or (A_nodosum_M_contig704_21_3) or (A_nodosum_M_contig89_28_2) or (A_nodosum_M_contig1783_6_1)

2. phosphoenolpyruvate carboxylase
   phosphoenolpyruvate + hydrogencarbonate => phosphate + oxaloacetate  (cytosol)
   Genes: (A_nodosum_M_contig341_14_2) or (A_nodosum_M_contig2944_1_2)

3. ATP:pyruvate O2-phosphotransferase
   H+ + phosphoenolpyruvate + ADP => pyruvate + ATP  (cytosol)
   Genes: (A_nodosum_M_contig308_41_1) or (A_nodosum_M_contig127_23_2) or (A_nodosum_M_contig226_65_1) or (A_nodosum_M_contig413_31_2) or (A_nodosum_M_contig2186_15_1)

4. Pyruvate:carbon-dioxide ligase (ADP-forming)
   pyruvate + hydrogencarbonate + ATP => H+ + oxaloacetate + ADP + phosphate  (cytosol)
   Genes: (A_nodosum_M_contig626_8_1) or (A_nodosum_M_contig1178_3_19)

5. 2-Phospho-D-glycerate 2,3-phosphomutase
   2-phospho-D-glycerate <=> 3-phospho-D-glycerate  (cytosol)
   Genes: (A_nodosum_M_contig3060_6_2) or (A_nodosum_M_contig1258_8_1) or (A_nodosum_M_contig127_98_1) or (A_nodosum_M_contig2118_7_1) or (A_nodosum_M_contig69_35_1) or (A_nodosum_M_contig96_65_1) or (A_nodosum_M_contig188_20_1) or (A_nodosum_M_contig2495_5_2) or (A_nodosum_M_contig2005_19_1) or (A_nodosum_M_contig2846_13_2)

6. 1,6-Diphosphofructose aldolase
   β-D-fructofuranose 1,6-bisphosphate <=> D-glyceraldehyde 3-phosphate + glycerone phosphate  (cytosol)
   Genes: (A_nodosum_M_contig1812_9_1) or (A_nodosum_M_contig918_5_4) or (A_nodosum_M_contig168_15_1) or (A_nodosum_M_contig2854_8_2) or (A_nodosum_M_contig534_15_1) or (A_nodosum_M_contig597_17_1) or (A_nodosum_M_contig333_38_14) or (A_nodosum_M_contig598_35_1) or (A_nodosum_M_contig549_14_1) or (A_nodosum_M_contig597_17_1 and A_nodosum_M_contig598_35_1) or (A_nodosum_M_contig154_3_1) or (A_nodosum_M_contig795_7_1)

7. D-Glyceraldehyde-3-phosphate ketol-isomerase
   D-glyceraldehyde 3-phosphate <=> glycerone phosphate  (cytosol)
   Genes: (A_nodosum_M_contig2817_4_1) or (A_nodosum_M_contig72_52_1) or (A_nodosum_M_contig1235_12_1) or (A_nodosum_M_contig171_50_2)

8. beta-D-Glucose 6-phosphate ketol-isomerase
   α-D-glucose 6-phosphate <=> β-D-fructofuranose 6-phosphate  (cytosol)
   Genes: (A_nodosum_M_contig937_7_2) or (A_nodosum_M_contig136_22_3) or (A_nodosum_M_contig531_23_3) or (A_nodosum_M_contig937_7_2 and A_nodosum_M_contig136_22_3) or (A_nodosum_M_contig183_21_4)

9. Carbonic acid hydro-lyase
   hydrogencarbonate + H+ <=> CO2 + H2O  (cytosol)
   Genes: (A_nodosum_M_contig1131_1_2 and A_nodosum_M_contig808_19_1 and A_nodosum_M_contig808_14_1 and A_nodosum_M_contig50_79_1) or (A_nodosum_M_contig3362_2_1 and A_nodosum_M_contig1393_1_1 and A_nodosum_M_contig1452_2_1 and A_nodosum_M_contig294_5_1 and A_nodosum_M_contig202_19_1 and A_nodosum_M_contig3170_2_1 and A_nodosum_M_contig2525_16_3 and A_nodosum_M_contig1393_4_1 and A_nodosum_M_contig509_11_1 and A_nodosum_M_contig202_4_1 and A_nodosum_M_contig1452_6_1 and A_nodosum_M_contig3096_8_1 and A_nodosum_M_contig5099_1_1 and A_nodosum_M_contig1393_2_1 and A_nodosum_M_contig202_18_1 and A_nodosum_M_contig89_78_3 and A_nodosum_M_contig3448_2_1 and A_nodosum_M_contig509_9_1 and A_nodosum_M_contig1452_8_3 and A_nodosum_M_contig509_6_1 and A_nodosum_M_contig1619_8_1 and A_nodosum_M_contig3096_9_1 and A_nodosum_M_contig8604_1_1 and A_nodosum_M_contig5519_1_1) or (A_nodosum_M_contig8907_1_1 and A_nodosum_M_contig626_5_1) or (A_nodosum_M_contig50_79_1) or (A_nodosum_M_contig1131_1_2 and A_nodosum_M_contig808_19_1 and A_nodosum_M_contig808_14_1) or (A_nodosum_M_contig89_78_3) or (A_nodosum_M_contig202_19_1 and A_nodosum_M_contig3170_2_1 and A_nodosum_M_contig2525_16_3 and A_nodosum_M_contig1393_4_1 and A_nodosum_M_contig5099_1_1 and A_nodosum_M_contig1452_8_3 and A_nodosum_M_contig202_4_1 and A_nodosum_M_contig1619_8_1 and A_nodosum_M_contig1452_6_1 and A_nodosum_M_contig3096_9_1 and A_nodosum_M_contig202_18_1 and A_nodosum_M_contig1452_2_1 and A_nodosum_M_contig8604_1_1 and A_nodosum_M_contig294_5_1 and A_nodosum_M_contig5519_1_1) or (A_nodosum_M_contig1393_1_1) or (A_nodosum_M_contig626_5_1) or (A_nodosum_M_contig202_19_1 and A_nodosum_M_contig202_18_1) or (A_nodosum_M_contig1452_6_1 and A_nodosum_M_contig294_5_1 and A_nodosum_M_contig8604_1_1) or (A_nodosum_M_contig8907_1_1) or (A_nodosum_M_contig1452_8_3 and A_nodosum_M_contig1452_2_1) or (A_nodosum_M_contig1619_8_1 and A_nodosum_M_contig5099_1_1) or (A_nodosum_M_contig3096_9_1 and A_nodosum_M_contig202_4_1 and A_nodosum_M_contig5519_1_1 and A_nodosum_M_contig1393_4_1) or (A_nodosum_M_contig808_19_1) or (A_nodosum_M_contig2525_16_3) or (A_nodosum_M_contig1131_1_2 and A_nodosum_M_contig808_14_1) or (A_nodosum_M_contig42_111_1) or (A_nodosum_M_contig202_19_1 and A_nodosum_M_contig3170_2_1 and A_nodosum_M_contig2525_16_3 and A_nodosum_M_contig5099_1_1 and A_nodosum_M_contig1393_4_1 and A_nodosum_M_contig1452_8_3 and A_nodosum_M_contig202_4_1 and A_nodosum_M_contig1619_8_1 and A_nodosum_M_contig1452_6_1 and A_nodosum_M_contig3096_9_1 and A_nodosum_M_contig1452_2_1 and A_nodosum_M_contig294_5_1 and A_nodosum_M_contig8604_1_1 and A_nodosum_M_contig202_18_1 and A_nodosum_M_contig89_78_3 and A_nodosum_M_contig5519_1_1) or (A_nodosum_M_contig25_124_5)